Glycerolipid metabolism - Methylibium sp. Pch-M
KEGG pathway metp00561
Organism: Methylibium sp. Pch-M (Prokaryotes > Bacteria > Betaproteobacteria > Methylibium)
Projected from a reference pathway through KEGG orthologs, so not all of it need apply to this organism.
Only part of this genome's gene assignments is listed here.
Class: Metabolism > Lipid metabolism

## Reactions
  1-Acyl-sn-glycerol 3-phosphate => Phosphatidate. Phosphatidate + CoA <=> 1-Acyl-sn-glycerol 3-phosphate + Acyl-CoA (R02241, EC 2.3.1.51). Catalysed by 1-acyl-sn-glycerol-3-phosphate acyltransferase: C1M51_06715, C1M51_12665.
  1,2-Diacyl-sn-glycerol => Triacylglycerol. Triacylglycerol + CoA <=> 1,2-Diacyl-sn-glycerol + Acyl-CoA (R02251, EC 2.3.1.20). Catalysed by wax synthase / diacylglycerol O-acyltransferase: C1M51_05035.
  Glycerol => sn-Glycerol 3-phosphate. ATP + Glycerol <=> ADP + sn-Glycerol 3-phosphate (R00847, EC 2.7.1.30). Catalysed by glycerol kinase: glpK (C1M51_08210).
  Acyl phosphate + sn-Glycerol 3-phosphate => 1-Acyl-sn-glycerol 3-phosphate. Acyl phosphate + sn-Glycerol 3-phosphate <=> 1-Acyl-sn-glycerol 3-phosphate + Orthophosphate (R12241, EC 2.3.1.275). Catalysed by acyl phosphate:glycerol-3-phosphate acyltransferase: C1M51_03335.
  1,2-Diacyl-sn-glycerol => Phosphatidate. ATP + 1,2-Diacyl-sn-glycerol <=> ADP + Phosphatidate (R02240, EC 2.7.1.107). Catalysed by diacylglycerol kinase (ATP): C1M51_17140.
  1,2-Diacyl-sn-glycerol => 1,2-Diacyl-3-alpha-D-glucosyl-sn-glycerol. UDP-glucose + 1,2-Diacyl-sn-glycerol <=> UDP + 1,2-Diacyl-3-alpha-D-glucosyl-sn-glycerol (R10850, EC 2.4.1.337). Catalysed by 1,2-diacylglycerol 3-alpha-glucosyltransferase/glucuronosyltransferase: C1M51_00970, C1M51_04655.
  D-Glyceraldehyde <=> D-Glycerate. D-Glyceraldehyde + NAD+ + H2O <=> D-Glycerate + NADH + H+ (R01752, EC 1.2.1.3). Catalysed by aldehyde dehydrogenase (NAD+): C1M51_15225.
  D-Glycerate => 2-Phospho-D-glycerate. D-Glycerate + ATP <=> 2-Phospho-D-glycerate + ADP (R08572, EC 2.7.1.165). Catalysed by glycerate 2-kinase: C1M51_04370, C1M51_05940.
  Acyl-[acyl-carrier protein] => Acyl phosphate. Acyl-[acyl-carrier protein] + Orthophosphate <=> Acyl phosphate + Acyl-carrier protein (R12240, EC 2.3.1.274). Catalysed by phosphate acyltransferase: C1M51_12310.
